Pathway: Ubiquinone and other terpenoid-quinone biosynthesis - Caproicibacterium argilliputei
KEGG pathway carl00130
Organism: Caproicibacterium argilliputei (Prokaryotes > Bacteria > Clostridia > Caproicibacterium)
Genes are placed on KEGG's reference pathway by orthology. The organism may not use every step.
Only part of this genome's gene assignments is listed here.
Class: Metabolism > Metabolism of cofactors and vitamins

Reactions:
  Phylloquinone => Phylloquinol. Phylloquinone + NADH + H+ <=> Phylloquinol + NAD+ (R03816, EC 1.6.5.2). Catalysed by NAD(P)H dehydrogenase (quinone): PXC00_04520.
  Menaquinone => Menaquinol. Menaquinone + H+ + NADH <=> Menaquinol + NAD+ (R02964, EC 1.6.5.2). Catalysed by NAD(P)H dehydrogenase (quinone): PXC00_04520.
